Phytohormone action > signalling peptides > CRP (cysteine-rich-peptide) category > STIG1-peptide activity
Oryza alta, MapMan bin assignment (PLAZA 5.0)

Identifier: 11.10.2.2
Parent bin: Phytohormone action > signalling peptides > CRP (cysteine-rich-peptide) category
Child terms with annotated genes: Phytohormone action > signalling peptides > CRP (cysteine-rich-peptide) category > STIG1-peptide activity > STIG1/GRI-precursor polypeptide (9)

Phytohormone action > signalling peptides > CRP (cysteine-rich-peptide) category > STIG1-peptide activity > STIG1/GRI-precursor polypeptide (9):
GWHGAZTO040338 GWHGAZTO054188 GWHGAZTO033646 GWHGAZTO082655 GWHGAZTO033656 GWHGAZTO082648 GWHGAZTO033648 GWHGAZTO082659 GWHGAZTO082643
